AGORA2 Streptococcus salivarius DSM 20560: Tyrosine metabolism
Organism: Streptococcus salivarius DSM 20560
3 reactions and 5 genes.

1. prephenate dehydrogenase (PPND), EC 1.3.1.12
   NAD+ + Prephenate -> 3-(4-hydroxyphenyl)pyruvate + CO2 + NADH  (cytosol)
   Genes: BUB10_RS05225

2. Tyrosine Transaminase (TYRTA), EC 2.6.1.1, 2.6.1.5, 2.6.1.57, 2.6.1.9
   2-Oxoglutarate + L-tyrosine <-> 3-(4-hydroxyphenyl)pyruvate + L-glutamate  (cytosol)
   Genes: (BUB10_RS01120 or BUB10_RS04465) or BUB10_RS09895 or (BUB10_RS02690 and unknown gene)

3. PrephenateNADP+ oxidoreductase(decarboxylating) (PPND2), EC 1.3.1.13
   NADP+ + Prephenate -> 3-(4-hydroxyphenyl)pyruvate + CO2 + NADPH  (cytosol)
   Genes: BUB10_RS05225

Genes: BUB10_RS05225, BUB10_RS01120, BUB10_RS04465, BUB10_RS09895, BUB10_RS02690